CTP biosynthesis via de novo pathway in Muricoccus nepalensis

Class: Pyrimidine metabolism. Proteins placed by automatic annotation (unreviewed entries).

Sub-pathway: UDP from UMP (UMPK route)
Step 1 of 1: UMP kinase (EC 2.7.4.22). Genes: pyrH (EAH89_01420, A0A502GHA1)
  UMP + ATP = UDP + ADP [RHEA:24400]

Sub-pathway: CTP from UDP
Step 2 of 2: CTP synthase (glutamine hydrolyzing) (EC 6.3.4.2). Genes: pyrG (EAH89_01280, A0A502GIV2)
  UTP + L-glutamine + ATP + H2O = CTP + L-glutamate + ADP + phosphate + 2 H(+) [RHEA:26426]
  L-glutamine + H2O = L-glutamate + NH4(+) [RHEA:15889]
  UTP + NH4(+) + ATP = CTP + ADP + phosphate + 2 H(+) [RHEA:16597]
